Tetrahydrobiopterin biosynthesis in Rotaria sordida

Class: Cofactor biosynthesis. Proteins placed by automatic annotation (unreviewed entries).

Other members. Genes: JXQ802_LOCUS40042 (A0A815SK78), JXQ802_LOCUS40598 (A0A815TMI2)
